Organism: Myroides guanonis. Proteins placed by automatic annotation (unreviewed entries).

Sub-pathway: S-adenosyl-L-methionine from L-methionine
Step 1 of 1: methionine adenosyltransferase (EC 2.5.1.6). Genes: metK (SAMN04487893_101238, A0A1I3L9G3)
  L-methionine + ATP + H2O = S-adenosyl-L-methionine + phosphate + diphosphate [RHEA:21080]

Pathway: S-adenosyl-L-methionine biosynthesis (amino-acid biosynthesis) in Myroides guanonis.
